Mureine biosynthesis in Hafnia alvei FB1

Genome GCF_000597785.2 (Gammaproteobacteria); 11 of 11 orthologous groups present.

- MurA, UDP-N-acetylglucosamine enolpyruvyl transferase (COG0766; EC 2.5.1.7): AT03_RS18885 (WP_025801134.1, 419 aa)
  phosphoenolpyruvate + UDP-N-acetyl-alpha-D-glucosamine = UDP-N-acetyl-3-O-(1-carboxyvinyl)-alpha-D-glucosamine + phosphate
- MurB, UDP-N-acetylmuramate dehydrogenase (COG0812; 1.3.1.98): AT03_RS02165 (WP_025802680.1, 345 aa)
  UDP-N-acetyl-alpha-D-muramate + NADP(+) = UDP-N-acetyl-3-O-(1-carboxyvinyl)-alpha-D-glucosamine + NADPH + H(+)
- MurC, UDP-N-acetylmuramate-alanine ligase (COG0773; EC 6.3.2.8): AT03_RS03360 (WP_025798816.1, 459 aa), AT03_RS18185 (WP_038503013.1, 485 aa)
  UDP-N-acetyl-alpha-D-muramate + L-alanine + ATP = UDP-N-acetyl-alpha-D-muramoyl-L-alanine + ADP + phosphate + H(+)
- MurD, UDP-N-acetylmuramoylalanine-D-glutamate ligase (COG0771; EC 6.3.2.9): AT03_RS18200 (WP_025800364.1, 438 aa)
  UDP-N-acetyl-alpha-D-muramoyl-L-alanine + D-glutamate + ATP = UDP-N-acetyl-alpha-D-muramoyl-L-alanyl-D-glutamate + ADP + phosphate + H(+)
- MurE, UDP-N-acetylmuramyl tripeptide synthase (COG0769; EC 6.3.2.13): AT03_RS18215 (WP_025800367.1, 495 aa)
  UDP-N-acetyl-alpha-D-muramoyl-L-alanyl-D-glutamate + meso-2,6-diaminopimelate + ATP = UDP-N-acetyl-alpha-D-muramoyl-L-alanyl-gamma-D-glutamyl-meso-2,6-diaminopimelate + ADP + phosphate + H(+)
- MurF, UDP-N-acetylmuramyl pentapeptide synthase (COG0770; EC 6.3.2.10): AT03_RS18210 (WP_025800366.1, 458 aa)
  UDP-N-acetyl-alpha-D-muramoyl-L-alanyl-gamma-D-glutamyl-L-lysine + D-alanyl-D-alanine + ATP = UDP-N-acetyl-alpha-D-muramoyl-L-alanyl-gamma-D-glutamyl-L-lysyl-D-alanyl-D-alanine + ADP + phosphate + H(+)
- Rfe, UDP-N-acetylmuramyl pentapeptide phosphotransferase/UDP-N-acetylglucosamine-1-phosphate transferase (COG0472; EC 2.7.8.13): AT03_RS01700 (WP_025802103.1, 364 aa), AT03_RS18205 (WP_025800365.1, 360 aa)
  UDP-N-acetyl-alpha-D-muramoyl-L-alanyl-gamma-D-glutamyl-L-lysyl-D-alanyl-D-alanine + di-trans,octa-cis-undecaprenyl phosphate = Mur2Ac(oyl-L-Ala-gamma-D-Glu-L-Lys-D-Ala-D-Ala)-di-trans,octa-cis-undecaprenyl diphosphate + UMP
- MurG, UDP-N-acetylglucosamine:LPS N-acetylglucosamine transferase (COG0707; EC 2.4.1.227): AT03_RS18190 (WP_025800362.1, 359 aa)
  Mur2Ac(oyl-L-Ala-gamma-D-Glu-L-Lys-D-Ala-D-Ala)-di-trans,octa-cis-undecaprenyl diphosphate + UDP-N-acetyl-alpha-D-glucosamine = beta-D-GlcNAc-(1->4)-Mur2Ac(oyl-L-Ala-gamma-D-Glu-L-Lys-D-Ala-D-Ala)-di-trans,octa-cis-undecaprenyl diphosphate + UDP + H(+)
- MurI, Glutamate racemase (COG0796; EC 5.1.1.3): AT03_RS01545 (WP_025801447.1, 286 aa)
  L-glutamate = D-glutamate
- DdlA, D-alanine-D-alanine ligase (COG1181; EC 6.3.2.4): AT03_RS18180 (WP_025800360.1, 306 aa)
  2 D-alanine + ATP = D-alanyl-D-alanine + ADP + phosphate + H(+)
- Alr, Alanine racemase (COG0787; EC 5.1.1.1): AT03_RS02670 (WP_025802398.1, 359 aa), AT03_RS09970 (WP_025802004.1, 356 aa)
  L-alanine = D-alanine
